Pathway: Starch and sucrose metabolism - Tenacibaculum dicentrarchi
KEGG pathway tdi00500
Organism: Tenacibaculum dicentrarchi (Prokaryotes > Bacteria > Bacteroidota > Tenacibaculum)
The steps and any description are KEGG's general ones. This genome's genes are matched to them by orthology.
Class: Metabolism > Carbohydrate metabolism

Reactions:
  ADP-glucose => Amylose. ADP-glucose + Amylose <=> ADP + Amylose (R02421, EC 2.4.1.21). Catalysed by starch synthase: AUW17_11585.
  D-Glucose 1-phosphate <=> D-Glucose 6-phosphate (R08639, EC 5.4.2.2). Catalysed by phosphoglucomutase: AUW17_04910.
  D-Glucose 6-phosphate <=> D-Fructose 6-phosphate (R00771, EC 5.3.1.9). Catalysed by glucose-6-phosphate isomerase: pgi (AUW17_00630).
